One subsystem of EMBL GEMs Asticcacaulis taihuensis CGMCC 1 3431, a genome-scale metabolic model of Asticcacaulis taihuensis CGMCC 1 3431: 5 reactions and 1 gene.
The model file names no subsystems; reactions are grouped by the subsystem or pathway that their identifiers have in BiGG, VMH, KEGG or MetaCyc, so a group may be only a fragment of its pathway.

reaction | equation | compartment | EC | gene rule | PMID
Protocatechuate 3 4 dioxygenase | O2 + 3,4-Dihydroxybenzoate → 2 H+ + Cis,cis-Butadiene-1,2,4-tricarboxylate | cytosol | 1.13.11.3 | - | -
MUCCY kt | H+ + Cis,cis-Butadiene-1,2,4-tricarboxylate → 4-Carboxymuconolactone | cytosol | 5.5.1.2 | - | -
4CMLCL kt | H+ + 4-Carboxymuconolactone → CO2 + 5-Oxo-4,5-dihydrofuran-2-acetate | cytosol | 4.1.1.44 | - | -
3-oxoadipate enol-lactone hydrolase | H2O + 5-Oxo-4,5-dihydrofuran-2-acetate → H+ + 3-Oxoadipate | cytosol | 3.1.1.24 | WP_090646598.1 | -
3-oxoadipate CoA-transferase | Succinyl-CoA + 3-Oxoadipate → 3-Oxoadipyl-CoA + Succinate | cytosol | 2.8.3.6 | - | -

Subsystem: Aromatic Compounds Degradation, B Ketoadipate pathway